Organism: Micromonospora kangleipakensis. Proteins placed by automatic annotation (unreviewed entries).

Sub-pathway: L-leucine from 3-methyl-2-oxobutanoate
Step 1 of 4: 2-isopropylmalate synthase (EC 2.3.3.13). Genes: leuA (EV384_0540, A0A4Q8B5C1)
  3-methyl-2-oxobutanoate + acetyl-CoA + H2O = (2S)-2-isopropylmalate + CoA + H(+) [RHEA:21524]
Step 2 of 4: 3-isopropylmalate dehydratase (EC 4.2.1.33). Genes: leuD (EV384_2335, A0A4Q8B879), leuC (EV384_2334, A0A4Q8B9M7)
  (2R,3S)-3-isopropylmalate = (2S)-2-isopropylmalate [RHEA:32287]
Step 4 of 4: branched-chain-amino-acid transaminase (EC 2.6.1.42). Genes: EV384_2311 (A0A4Q8B9L0)
  L-isoleucine + 2-oxoglutarate = (S)-3-methyl-2-oxopentanoate + L-glutamate [RHEA:24801]
  L-valine + 2-oxoglutarate = 3-methyl-2-oxobutanoate + L-glutamate [RHEA:24813]
  L-leucine + 2-oxoglutarate = 4-methyl-2-oxopentanoate + L-glutamate [RHEA:18321]

Pathway: L-leucine biosynthesis (amino-acid biosynthesis) in Micromonospora kangleipakensis.
